AMP biosynthesis via salvage pathway in Bifidobacterium xylocopae

Class: Purine metabolism. Proteins placed by automatic annotation (unreviewed entries).

Sub-pathway: AMP from ADP
Step 1 of 1: adenylate kinase (EC 2.7.4.3). Genes: adk (CRD59_04225, A0A366KFE2)
  AMP + ATP = 2 ADP [RHEA:12973]

Sub-pathway: AMP from adenine
Step 1 of 1: adenine phosphoribosyltransferase (EC 2.4.2.7). Genes: apt (CRD59_04455, A0A366KDU0)
  AMP + diphosphate = 5-phospho-alpha-D-ribose 1-diphosphate + adenine [RHEA:16609]
